L-phenylalanine biosynthesis in Paenibacillus crassostreae

Class: Amino-acid biosynthesis. Proteins placed by automatic annotation (unreviewed entries).

Sub-pathway: phenylpyruvate from prephenate
Step 1 of 1: prephenate dehydratase (EC 4.2.1.51). Genes: pheA (PNBC_08930, A0A167EEZ3)
  prephenate + H(+) = 3-phenylpyruvate + CO2 + H2O [RHEA:21648]
